Two-component system - Anseongella ginsenosidimutans
KEGG pathway agd02020
Organism: Anseongella ginsenosidimutans (Prokaryotes > Bacteria > Bacteroidota > Anseongella)
Genes are placed on KEGG's reference pathway by orthology. The organism may not use every step.
Class: Environmental Information Processing > Signal transduction

Two-component signal transduction systems enable bacteria to sense, respond, and adapt to changes in their environment or in their intracellular state. Each two-component system consists of a sensor protein-histidine kinase (HK) and a response regulator (RR). In the prototypical two-component pathway, the sensor HK phosphorylates its own conserved His residue in response to a signal(s) in the environment. Subsequently, the phosphoryl group of HK is transferred onto a specific Asp residue on the RR. The activated RR can then effect changes in cellular physiology, often by regulating gene expression. Two-component pathways thus often enable cells to sense and respond to stimuli by inducing changes in transcription.

[Interactions and regulation (reference wiring, genes placed by orthology)]
* Orthophosphate is linked to FRZ59_04355 [phoR] group (FRZ59_04355 [phoR], FRZ59_03355 [phoR], FRZ59_11740 [phoR], FRZ59_02210 [phoR], FRZ59_16885 [phoR]) (relation type not given).
* FRZ59_04355 [phoR] group activates FRZ59_16880 [phoB1]/FRZ59_11735 [phoB1]/FRZ59_02205 [phoB1] by phosphorylation.
* FRZ59_17080 [nreC] induces expression of FRZ59_17080 [nreC].
* FRZ59_17280 [ssrB] induces expression of FRZ59_17280 [ssrB].

[Genes]
* FRZ59_04355: HAMP domain-containing histidine kinase [K07636; EC 2.7.13.3]
* FRZ59_03355: HAMP domain-containing histidine kinase [K07636; EC 2.7.13.3]
* FRZ59_11740: sensor histidine kinase [K07636; EC 2.7.13.3]
* FRZ59_02210: HAMP domain-containing histidine kinase [K07636; EC 2.7.13.3]
* FRZ59_16885: HAMP domain-containing histidine kinase [K07636; EC 2.7.13.3]
* FRZ59_16880: response regulator transcription factor [K07658]
* FRZ59_11735: response regulator transcription factor [K07658]
* FRZ59_02205: response regulator transcription factor [K07658]
* FRZ59_15780: phosphate ABC transporter substrate-binding protein [K02040]
* FRZ59_07670: PstS family phosphate ABC transporter substrate-binding protein [K02040]
* FRZ59_04525: Do family serine endopeptidase [K04771; EC 3.4.21.107]
* FRZ59_09585: efflux RND transporter periplasmic adaptor subunit [K07798]
* FRZ59_09580: efflux RND transporter periplasmic adaptor subunit [K07798]
* FRZ59_02280: heme A synthase [K02259; EC 1.17.99.9]
* dnaA (FRZ59_18170): chromosomal replication initiator protein DnaA [K02313]
* FRZ59_04350: response regulator transcription factor [K07672]
* FRZ59_03395: response regulator transcription factor [K07689]
* FRZ59_03415: response regulator transcription factor [K07689]
* FRZ59_17580: response regulator transcription factor [K07688]
* FRZ59_01605: response regulator transcription factor [K07692]
* FRZ59_17080: response regulator transcription factor [K07696]
* FRZ59_13950: glutamine synthetase type III [K01915; EC 6.3.1.2]
* FRZ59_02620: sigma-54-dependent Fis family transcriptional regulator [K07713]
* FRZ59_05205: sigma-54-dependent Fis family transcriptional regulator [K07713]
* FRZ59_09985: sigma-54-dependent Fis family transcriptional regulator [K07713]
* FRZ59_12020: acetyl-CoA C-acyltransferase [K00626; EC 2.3.1.9]
* rpoN (FRZ59_15895): RNA polymerase factor sigma-54 [K03092]
* FRZ59_17280: response regulator transcription factor [K14979]
* FRZ59_16390: c-type cytochrome [K08738]
* FRZ59_03190: Crp/Fnr family transcriptional regulator [K08738]
* FRZ59_13045: cytochrome oxidase subunit I [K00404; EC 7.1.1.9]
* FRZ59_13040: c-type cytochrome [K00405]
* FRZ59_11440: cytochrome d ubiquinol oxidase subunit II [K00426; EC 7.1.1.7]
* FRZ59_10065: TolC family protein [K12340]
* FRZ59_07835: TolC family protein [K12340]
* FRZ59_15735: TolC family protein [K12340]
* FRZ59_14155: hypothetical protein [K01991]
* FRZ59_07105: hypothetical protein [K01991]
* FRZ59_05130: low molecular weight phosphotyrosine protein phosphatase [K25307; EC 3.1.3.48]
* FRZ59_07115: polysaccharide biosynthesis tyrosine autokinase [K16692; EC 2.7.10.3]
* FRZ59_14150: hypothetical protein [K16692; EC 2.7.10.3]
* FRZ59_07345: UDP-N-acetylglucosamine 2-epimerase (non-hydrolyzing) [K01791; EC 5.1.3.14]
* FRZ59_17525: cellulase family glycosylhydrolase [K01179; EC 3.2.1.4]
* FRZ59_02705: cellulase [K01179; EC 3.2.1.4]
* FRZ59_00650: RNA polymerase sigma-70 factor [K23514]
* FRZ59_04095: RNA polymerase sigma-70 factor [K23514]
* FRZ59_01210: RNA polymerase sigma-70 factor [K23514]
* FRZ59_09450: RNA polymerase sigma-70 factor [K23514]
* FRZ59_01455: RNA polymerase sigma-70 factor [K23514]
* FRZ59_02165: RNA polymerase sigma-70 factor [K23514]
* FRZ59_05615: RNA polymerase sigma-70 factor [K23514]
* FRZ59_16455: RNA polymerase sigma-70 factor [K23514]
* FRZ59_14555: RNA polymerase sigma-70 factor [K23514]
* FRZ59_02045: RNA polymerase sigma-70 factor [K23514]
* FRZ59_09220: RNA polymerase sigma-70 factor [K23514]
* FRZ59_10705: RNA polymerase sigma-70 factor [K23514]
* FRZ59_08490: RNA polymerase sigma-70 factor [K23514]
* FRZ59_02005: DUF4974 domain-containing protein [K07165]
* FRZ59_02810: FecR domain-containing protein [K07165]
* FRZ59_03255: DUF4974 domain-containing protein [K07165]
* FRZ59_03280: DUF4974 domain-containing protein [K07165]
* FRZ59_07445: DUF4974 domain-containing protein [K07165]
* FRZ59_09225: DUF4974 domain-containing protein [K07165]
* FRZ59_00655: DUF4974 domain-containing protein [K07165]
* FRZ59_09445: DUF4974 domain-containing protein [K07165]
* FRZ59_08500: DUF4974 domain-containing protein [K07165]
* FRZ59_04115: DUF4974 domain-containing protein [K07165]
* FRZ59_04145: DUF4974 domain-containing protein [K07165]
* FRZ59_05620: DUF4974 domain-containing protein [K07165]
* FRZ59_05705: DUF4974 domain-containing protein [K07165]
* FRZ59_01215: FecR family protein [K07165]
* FRZ59_01450: DUF4974 domain-containing protein [K07165]
* FRZ59_14560: DUF4974 domain-containing protein [K07165]
* FRZ59_10710: DUF4974 domain-containing protein [K07165]
* FRZ59_10730: DUF4974 domain-containing protein [K07165]
* FRZ59_16450: DUF4974 domain-containing protein [K07165]
* FRZ59_02160: DUF4974 domain-containing protein [K07165]
